AGORA2 Coprococcus eutactus ERR1203946: Thiamine metabolism
Organism: Coprococcus eutactus ERR1203946
9 reactions and 12 genes.

1. 4-amino-5-hydroxymethyl-2-methylpyrimidine synthetase
   5-amino-1-(5-phospho-D-ribosyl)imidazole + H2O → 4-Amino-5-hydroxymethyl-2-methylpyrimidine + glycolaldehyde + 0.5 O2 + phosphate  (cytosol)
   Genes: ERR1203946.contigs.RAST.CDS.788

2. hydroxymethylpyrimidine kinase (ATP), EC 2.7.1.49
   4-Amino-5-hydroxymethyl-2-methylpyrimidine + ATP → 4-Amino-2-methyl-5-phosphomethylpyrimidine + ADP + H+  (cytosol)
   Genes: ERR1203946.contigs.RAST.CDS.2728

3. phosphomethylpyrimidine kinase, EC 2.7.4.7
   4-Amino-2-methyl-5-phosphomethylpyrimidine + ATP → 2-Methyl-4-amino-5-hydroxymethylpyrimidine diphosphate + ADP  (cytosol)
   Genes: ERR1203946.contigs.RAST.CDS.2728

4. thiamine-phosphate diphosphorylase, EC 2.5.1.3
   2-Methyl-4-amino-5-hydroxymethylpyrimidine diphosphate + 4-Methyl-5-(2-phosphoethyl)-thiazole + H+ → Diphosphate + Thiamin monophosphate  (cytosol)
   Genes: ERR1203946.contigs.RAST.CDS.1699 or ERR1203946.contigs.RAST.CDS.2729

5. thiamine-phosphate kinase, EC 2.7.4.16
   ATP + Thiamin monophosphate → ADP + Thiamine diphosphate  (cytosol)
   Genes: ERR1203946.contigs.RAST.CDS.2118

6. 4-amino-2-methyl-5-phosphomethylpyrimidine synthetase
   5-amino-1-(5-phospho-D-ribosyl)imidazole + H2O + NAD+ → 4-Amino-2-methyl-5-phosphomethylpyrimidine + 2 Formate + 3 H+ + NADH  (cytosol)

7. hydroxyethylthiazole kinase, EC 2.7.1.50
   4-Methyl-5-(2-hydroxyethyl)-thiazole + ATP → 4-Methyl-5-(2-phosphoethyl)-thiazole + ADP + H+  (cytosol)
   Genes: ERR1203946.contigs.RAST.CDS.2730

8. thiazole phosphate synthesis
   ATP + L-cysteine + 1-deoxy-D-xylulose 5-phosphate + L-tyrosine → 4-Hydroxy-benzyl alcohol + 4-Methyl-5-(2-phosphoethyl)-thiazole + L-alanine + AMP + CO2 + H2O + H+ + Diphosphate  (cytosol)
   Genes: (ERR1203946.contigs.RAST.CDS.1222 or ERR1203946.contigs.RAST.CDS.2742) and ERR1203946.contigs.RAST.CDS.1811 and unknown genes and ERR1203946.contigs.RAST.CDS.1697 and ERR1203946.contigs.RAST.CDS.1812

9. Thiamin Pyrophosphokinase (Ec 2.7.6.2)
   ATP + Thiamin → AMP + H+ + Thiamine diphosphate  (cytosol)
   Genes: ERR1203946.contigs.RAST.CDS.1938

Genes: ERR1203946.contigs.RAST.CDS.788, ERR1203946.contigs.RAST.CDS.2730, ERR1203946.contigs.RAST.CDS.2728, ERR1203946.contigs.RAST.CDS.1222, ERR1203946.contigs.RAST.CDS.2742, ERR1203946.contigs.RAST.CDS.1811, ERR1203946.contigs.RAST.CDS.1697, ERR1203946.contigs.RAST.CDS.1812, ERR1203946.contigs.RAST.CDS.1938, ERR1203946.contigs.RAST.CDS.2118, ERR1203946.contigs.RAST.CDS.1699, ERR1203946.contigs.RAST.CDS.2729